(R,R)-butane-2,3-diol biosynthesis in Candidatus Pantoea varia

Class: Polyol metabolism. Proteins placed by automatic annotation (unreviewed entries).

Sub-pathway: (R,R)-butane-2,3-diol from pyruvate
Step 2 of 3: acetolactate decarboxylase (EC 4.1.1.5). Genes: SAMN05428971_4304 (A0A1I5HU14)
  (2S)-2-acetolactate + H(+) = (R)-acetoin + CO2 [RHEA:21580]
